L-valine degradation in Sphingomonas gilva

Class: Amino-acid degradation. Proteins placed by automatic annotation (unreviewed entries).

Member: 3-hydroxyisobutyrate dehydrogenase (EC 1.1.1.31). Genes: mmsB (D1610_12435, A0A396RTG7)
  3-hydroxy-2-methylpropanoate + NAD(+) = 2-methyl-3-oxopropanoate + NADH + H(+) [RHEA:17681]
